Organism: Oryza sativa ssp. japonica
Source: MapMan bin assignment (PLAZA 5.0)

Genes assigned to this bin (5):
- LOC4330965 (protein SMAX1-like)
- LOC4345082 (protein SMAX1-like)
- LOC4349543 (Protein DWARF 53)
- LOC4351252 (protein DWARF 53-LIKE-like)
- LOC9270601 (protein SMAX1-LIKE 5)

MapMan bin: Phytohormone action > strigolactone > perception and signal transduction > signal modulator (SMXL)
Identifier: 11.9.2.3
Parent bin: Phytohormone action > strigolactone > perception and signal transduction
